Bacillus mycoides JAS1004

Carbohydrate-active enzymes of this genome, by CAZy family (locus or protein name [GenBank protein]).
Taxonomy ID: 1405
Lineage: cellular organisms; Bacteria; Bacillati; Bacillota; Bacilli; Caryophanales; Bacillaceae; Bacillus; Bacillus cereus group
Glycoside Hydrolases (GH) in 31 proteins; GlycosylTransferases (GT) in 53 proteins; Carbohydrate Esterases (CE) in 13 proteins; Auxiliary Activitys (AA) in 4 proteins; Carbohydrate-Binding Modules (CBM) in 26 proteins

GH1 (2): EXW59_24025 [QWH79591.1]; EXW59_02100 (AscB) [QWH75658.1]
GH4 (1): EXW59_31660 (CelF) [QWH81024.1]
GH13 (5): EXW59_22650 (AmyS) [QWH79330.1]; EXW59_07130 [QWH76491.1]; EXW59_11060 [QWH77183.1]; EXW59_08255 (TreC) [QWH76686.1]; EXW59_25620 [QWH79903.1]
GH13+CBM20 (1): EXW59_02630 [QWH75742.1]
GH18 (2): EXW59_23815 [QWH79551.1]; EXW59_23125 [QWH79423.1]
GH23 (6): EXW59_00105 [QWH75354.1]; EXW59_02790 [QWH75765.1]; EXW59_13845 [QWH77713.1]; EXW59_01725 [QWH75601.1]; EXW59_22270 [QWH79257.1]; EXW59_04380 [QWH76038.1]
GH25 (2): EXW59_16685 [QWH78255.1]; EXW59_23500 [QWH79490.1]
GH73 (1): EXW59_14345 [QWH77810.1]
GH113 (1): EXW59_21155 [QWH81378.1]
GH126 (1): EXW59_31730 [QWH81038.1]
GH170 (3): EXW59_09160 [QWH76835.1]; EXW59_09130 [QWH76829.1]; EXW59_09295 [QWH76862.1]
GHnc (2): EXW59_15115 [QWH77957.1]; EXW59_32840 [QWH81251.1]
GT1 (3): EXW59_18565 [QWH78592.1]; EXW59_15670 [QWH78062.1]; EXW59_19065 [QWH78682.1]
GT2 (13): EXW59_31805 [QWH81053.1]; EXW59_31960 [QWH81081.1]; EXW59_23685 [QWH79527.1]; EXW59_09505 [QWH76901.1]; EXW59_32745 [QWH81234.1]; EXW59_01865 [QWH75625.1]; EXW59_09510 [QWH76902.1]; EXW59_23650 [QWH79520.1]; EXW59_32730 [QWH81231.1]; EXW59_01860 [QWH75624.1]; EXW59_11315 [QWH77233.1]; EXW59_11295 [QWH77229.1]; EXW59_03110 [QWH75811.1]
GT2+GT2 (2): EXW59_07545 [QWH76566.1]; EXW59_07560 [QWH76569.1]
GT4 (11): EXW59_19570 [QWH78777.1]; EXW59_13180 (BshA) [QWH77590.1]; EXW59_23670 [QWH79524.1]; EXW59_23675 [QWH79525.1]; EXW59_32700 [QWH81225.1]; EXW59_32860 [QWH81255.1]; EXW59_29430 [QWH80626.1]; EXW59_23690 [QWH79528.1]; EXW59_31965 [QWH81082.1]; EXW59_23695 [QWH79529.1]; EXW59_19550 [QWH78774.1]
GT4+GT2 (1): EXW59_06365 [QWH76356.1]
GT5 (1): EXW59_30020 (GlgA) [QWH80740.1]
GT26 (1): EXW59_32695 [QWH81224.1]
GT28 (4): EXW59_24785 (MurG) [QWH79741.1]; EXW59_26885 [QWH80140.1]; EXW59_23950 [QWH79578.1]; EXW59_07580 [QWH76572.1]
GT35 (1): EXW59_30015 (GlgP) [QWH80739.1]
GT51 (7): EXW59_13245 [QWH77602.1]; EXW59_32480 [QWH81182.1]; EXW59_16735 [QWH78265.1]; EXW59_07825 [QWH76602.1]; EXW59_01970 [QWH75641.1]; EXW59_10640 [QWH77107.1]; EXW59_12765 [QWH77511.1]
GT119 (6): EXW59_24790 (SpovE) [QWH79742.1]; EXW59_25270 (FtsW) [QWH79837.1]; EXW59_02485 [QWH75718.1]; EXW59_26370 [QWH80043.1]; EXW59_11290 [QWH77228.1]; EXW59_02130 [QWH75943.1]
GT122 (1): EXW59_23680 [QWH79526.1]
GTnc (1): EXW59_01895 (PseG) [QWH75631.1]
CE4 (11): EXW59_19795 [QWH78818.1]; EXW59_20735 [QWH78987.1]; EXW59_24255 [QWH79637.1]; EXW59_29790 [QWH80695.1]; EXW59_07455 (PdaA) [QWH76548.1]; EXW59_31635 [QWH81019.1]; EXW59_05625 (PdaB) [QWH76250.1]; EXW59_15140 [QWH77962.1]; EXW59_14430 [QWH77827.1]; EXW59_15075 [QWH77949.1]; EXW59_23180 (PdaB) [QWH79433.1]
CE9 (1): EXW59_25835 (NagA) [QWH81400.1]
CE14 (1): EXW59_13175 (Bshb1) [QWH77589.1]
AA10 (1): EXW59_19200 [QWH78708.1]
AA10+CBM5 (3): EXW59_19055 [QWH78680.1]; EXW59_03750 [QWH75908.1]; EXW59_17740 [QWH78437.1]
CBM5 (3): EXW59_02205 [QWH75674.1]; EXW59_02690 [QWH75751.1]; EXW59_02200 [QWH75673.1]
CBM13 (7): EXW59_04520 [QWH76068.1]; EXW59_01325 [QWH75529.1]; EXW59_02065 (fragment) [QWH75941.1]; EXW59_00560 [QWH75423.1]; EXW59_01080 [QWH75487.1]; EXW59_00815 [QWH75453.1]; EXW59_01285 [QWH75522.1]
CBM32+CBM32 (1): EXW59_02550 [QWH75729.1]
CBM34+GH13 (1): EXW59_25615 [QWH79902.1]
CBM41+CBM48+GH13 (1): EXW59_18100 (PulA) [QWH78507.1]
CBM48+GH13 (1): EXW59_30035 (GlgB) [QWH80743.1]
CBM50 (4): EXW59_12885 [QWH77534.1]; EXW59_27715 (SafA) [QWH80301.1]; EXW59_27880 (SpoviD) [QWH80334.1]; EXW59_12925 [QWH77541.1]
CBM50+CBM50 (1): EXW59_24040 [QWH79594.1]
CBM68+CBM48+GH13 (1): EXW59_29145 (PulA) (fragment) [QWH81415.1]